One subsystem of Gut microbiome atlas model msp_1841, a genome-scale metabolic model of unclassified Alistipes (metagenomic species pangenome msp_1841): 7 reactions.
The model file names no subsystems; reactions are grouped by the subsystem or pathway that their identifiers have in BiGG, VMH, KEGG or MetaCyc, so a group may be only a fragment of its pathway.

reaction | equation | compartment | EC | gene rule | PMID
Glycerol:NAD+ oxidoreductase | NADH + H+ + D-Glyceraldehyde => NAD + Glycerol | cytosol | 1.1.1.1, 1.1.1.2, 1.1.1.21, 1.1.1.72 | - | -
ATP:glycerol 3-phosphotransferase | ATP + Glycerol => ADP + Glycerol-3-phosphate | cytosol | 2.7.1.30 | - | -
acyl-CoA:sn-glycerol-3-phosphate 1-O-acyltransferase | Glycerol-3-phosphate + Acyl-CoA => CoA + 1-Acyl-sn-glycerol 3-phosphate | cytosol | 2.3.1.15 | - | -
1-acylglycerol-3-phosphate O-acyltransferase | 1-Acyl-sn-glycerol 3-phosphate + Acyl-CoA => CoA + 1,2-diacyl-sn-glycerol 3-phosphate | cytosol | 2.3.1.51 | - | -
Glycerol:NADP+ oxidoreductase | NADPH + H+ + D-Glyceraldehyde => NADP + Glycerol | cytosol | 1.1.1.1, 1.1.1.2, 1.1.1.21, 1.1.1.72 | - | -
ATP:1,2-diacylglycerol 3-phosphotransferase | ATP + 1,2-Diacyl-sn-glycerol => ADP + 1,2-diacyl-sn-glycerol 3-phosphate | cytosol | 2.7.1.107 | - | -
1,2-Diacyl-sn-glycerol acylhydrolase | H2O + 1,2-Diacyl-sn-glycerol => Carboxylic acid + H+ + Glyceride | cytosol | 3.1.1.3, 3.1.1.79 | - | -

Subsystem: Glycerolipid metabolism